Organism: Zea mays NC358
Source: MaizeGDB_E2P2_NC358 E2P2 pathway table (computationally predicted pathway/genome database)

Reactions in order:
1. 1,4-dihydroxy-2-naphthoate + an oxidized electron carrier => 2-carboxy-1,4-naphthoquinone + a reduced two electron carrier
   no enzyme is linked to this step in the database
2. 2-carboxy-1,4-naphthoquinone + phytyl diphosphate + H+ => demethylphylloquinone + diphosphate + CO2 (EC 2.5.1.130)
   enzyme: 2-carboxy-1,4-naphthoquinone phytyltransferase, encoded by Zm00037ab007150
3. demethylphylloquinone + NADPH + H+ => demethylphylloquinol + NADP+ (EC 1.6.5.12)
   enzyme: demethylphylloquinone reductase, encoded by Zm00037ab377050
4. S-adenosyl-L-methionine + demethylphylloquinol => phylloquinol + S-adenosyl-L-homocysteine + H+ (EC 2.1.1.329)
   enzyme: demethylphylloquinol methyltransferase, encoded by Zm00037ab431050

Genes (3): Zm00037ab007150, Zm00037ab377050, Zm00037ab431050

The pathway described above is: phylloquinol biosynthesis

Identifier: PWY-5027
Synonyms: vitamin K1 biosynthesis; phylloquinone biosynthesis
Pathway class: Phylloquinol Biosynthesis; Vitamin Biosynthesis
Linked pathways: 1,4-dihydroxy-2-naphthoate -> 1,4-dihydroxy-2-naphthoate biosynthesis II (plants); chorismate -> chorismate biosynthesis I
Evidence in the reference record: computational

Summary (from the reference record of this pathway):
General background: Phylloquinone (vitamin K1, 2-methyl-3-phytyl-1,4-naphthoquinone) acts as the electron transfer cofactor A1 of photosystem I (PS I) in higher plants and cyanobacteria. In microbial organisms a very similar compound menaquinone (menaquinol-8 biosynthesis) plays an essential role in several anaerobic electron transport systems [PMID 8626063]. The chemical structure of menaquinone (vitamin K2) exhibits a partly unsaturated predominantly C-40 side chain whereas phylloquinone consists of a mostly saturated, C-20 phytyl side chain [PMID 15686525]. The biosynthesis of phylloquinone was studied in detail in the cyanobacteria Synechocystis sp. PCC 6803 and the genes encoding enzymes of this pathway were identified by comparison with genes encoding enzymes of the menaquinone biosynthetic pathway in Escherichia coli [PMID 8626063]. With the isolation and functional confirmation of the homolog genes in Synechocystis encoding for phytyl transferase, 1,4-dihydroxy-2-naphthoate synthase [PMID 10722690], 2-phytyl-1,4-naphthoquinone methyltransferase [PMID 11772039], SHCHC synthase and o-succinylbenzoic acid-CoA synthase most of the enzymatic steps of the phylloquinone bisoynthesis have been determined and proven to be highly identical with those in the menaquinone biosynthesis. The biosynthesis of certain components of the multienzyme complex PS I of cyanobacteria and plants such as phylloquinone have been found to follow analogous routes including corresponding enzymatic activities which reflects the function and phylogenetic origin of PS I in photosynthetic species. About the pathway: The enzymatic steps involved in the biosynthesis of phylloquinone in cyanobacteria and plants are almost identical to the biosynthetic route leading to the microbial complement menaquinone. However, it has been demonstrated in cell suspensions of Galium mollugo that the formation of the key intermediate 1,4-dihydroxy-2-naphtoate (DHNA) preferably occurs via 4-(2'-carboxyphenyl)-4-oxobutyryl CoA. The o-succinylbenzoate CoA ligase catalyzes the attachment of the CoA to the C1 of the side chain of o-succinylbenzoate (OSB), creating the "aliphatic" variant of o-succinylbenzoate-CoA instead of forming the "aromatic" isomer where the CoA ester is attached to the aromatic carboxyl group. The following reaction, the prenylation of DHNA is the discernible step between phylloquinone and menaquinone biosynthesis. The DHNA phytyltransferase catalyzes the attachment of a C-20 phytyl side chain leading to demethylphylloquinone [PMID 15686525], whereas the microbial DHNA octaprenyltransferase attaches a C-40 side chain forming demethylmenaquinone-8. It has been found that phylloquinone is not absolutely required for efficient electron transfer in PS I [PMID 10722690]. In Synechocystis sp. PCC 6803 benzoquinones such as plastoquinone-9, usually acting as secondary electron acceptor in PS II [PMID 11470786] [PMID 15681848] can efficiently replace phylloquinone in the A1-site of PS I as a one-electron cofactor. However, as shown in an Arabidopsis mutant the deficiency of phylloquinone causes distortions in the thylakoid structure of chloroplasts, may abolish PS I and affects the functionality of PS II [PMID 15686525].
